Organism: Thalassolituus maritimus. Proteins placed by automatic annotation (unreviewed entries).

Other members. Genes: lspA (SAMN05421686_10172, A0A1N7IWD1), lspA (SAMN05421686_102182, A0A1N7JT17)

Pathway: lipoprotein biosynthesis (signal peptide cleavage) (protein modification) in Thalassolituus maritimus.
